UMP biosynthesis via salvage pathway in Arthrobacter psychrochitiniphilus

Class: Pyrimidine metabolism. Proteins placed by automatic annotation (unreviewed entries).

Sub-pathway: UMP from uracil
Step 1 of 1: uracil phosphoribosyltransferase (EC 2.4.2.9). Genes: upp (CVS29_03850, A0A2V3DVP8)
  UMP + diphosphate = 5-phospho-alpha-D-ribose 1-diphosphate + uracil [RHEA:13017]
